A KEGG organism pathway
Organism: Echinicola vietnamensis (Prokaryotes > Bacteria > Bacteroidota > Echinicola)
Genes are placed on KEGG's reference pathway by orthology. The organism may not use every step.

## Reaction sequence 1 (genes listed for only part of it)
Step 1: D-Glyceraldehyde 3-phosphate + Pyruvate <=> 1-Deoxy-D-xylulose 5-phosphate. Pyruvate + D-Glyceraldehyde 3-phosphate <=> 1-Deoxy-D-xylulose 5-phosphate + CO2 (R05636, EC 2.2.1.7). Catalysed by 1-deoxy-D-xylulose-5-phosphate synthase: Echvi_0998.
Step 2: 1-Deoxy-D-xylulose 5-phosphate => 2-C-Methyl-D-erythritol 4-phosphate. 2-C-Methyl-D-erythritol 4-phosphate + NADP+ <=> 1-Deoxy-D-xylulose 5-phosphate + NADPH + H+ (R05688, EC 1.1.1.267). Catalysed by 1-deoxy-D-xylulose-5-phosphate reductoisomerase: Echvi_4672.
Step 3: 2-C-Methyl-D-erythritol 4-phosphate => 4-(Cytidine 5'-diphospho)-2-C-methyl-D-erythritol. 2-C-Methyl-D-erythritol 4-phosphate + CTP <=> 4-(Cytidine 5'-diphospho)-2-C-methyl-D-erythritol + Diphosphate (R05633, EC 2.7.7.60). Catalysed by 2-C-methyl-D-erythritol 4-phosphate cytidylyltransferase: Echvi_0041.
Step 4: 4-(Cytidine 5'-diphospho)-2-C-methyl-D-erythritol => 2-Phospho-4-(cytidine 5'-diphospho)-2-C-methyl-D-erythritol. 4-(Cytidine 5'-diphospho)-2-C-methyl-D-erythritol + ATP <=> 2-Phospho-4-(cytidine 5'-diphospho)-2-C-methyl-D-erythritol + ADP (R05634, EC 2.7.1.148). Catalysed by 4-diphosphocytidyl-2-C-methyl-D-erythritol kinase: Echvi_2052.
Step 5: 2-Phospho-4-(cytidine 5'-diphospho)-2-C-methyl-D-erythritol => 2-C-Methyl-D-erythritol 2,4-cyclodiphosphate. 2-Phospho-4-(cytidine 5'-diphospho)-2-C-methyl-D-erythritol <=> 2-C-Methyl-D-erythritol 2,4-cyclodiphosphate + CMP (R05637, EC 4.6.1.12). Catalysed by 2-C-methyl-D-erythritol 2,4-cyclodiphosphate synthase: Echvi_1506.
Step 6: 2-C-Methyl-D-erythritol 2,4-cyclodiphosphate => 1-Hydroxy-2-methyl-2-butenyl 4-diphosphate. 2-C-Methyl-D-erythritol 2,4-cyclodiphosphate + 2 Reduced ferredoxin <=> 1-Hydroxy-2-methyl-2-butenyl 4-diphosphate + H2O + 2 Oxidized ferredoxin (R08689, EC 1.17.7.1). Catalysed by (E)-4-hydroxy-3-methylbut-2-enyl-diphosphate synthase: Echvi_2120. Alternatively: 1-Hydroxy-2-methyl-2-butenyl 4-diphosphate + H2O + Oxidized flavodoxin <=> 2-C-Methyl-D-erythritol 2,4-cyclodiphosphate + Reduced flavodoxin (R10859, EC 1.17.7.3). Catalysed by (E)-4-hydroxy-3-methylbut-2-enyl-diphosphate synthase: Echvi_2120.
Step 7: 1-Hydroxy-2-methyl-2-butenyl 4-diphosphate => Isopentenyl diphosphate. 1-Hydroxy-2-methyl-2-butenyl 4-diphosphate + 2 Reduced ferredoxin + 2 H+ <=> Isopentenyl diphosphate + 2 Oxidized ferredoxin + H2O (R05884, EC 1.17.7.4). Catalysed by 4-hydroxy-3-methylbut-2-en-1-yl diphosphate reductase: Echvi_1480, Echvi_2011.
Step 8: Isopentenyl diphosphate <=> Dimethylallyl diphosphate. Reaction R01123. No gene is listed for this step.

## Reaction sequence 2
Step 1: Dimethylallyl diphosphate + Isopentenyl diphosphate => Geranyl diphosphate. Dimethylallyl diphosphate + Isopentenyl diphosphate <=> Diphosphate + Geranyl diphosphate (R01658, EC 2.5.1.1). Catalysed by geranylgeranyl diphosphate synthase, type II: Echvi_0668.
Step 2: Geranyl diphosphate + Isopentenyl diphosphate => trans,trans-Farnesyl diphosphate. Geranyl diphosphate + Isopentenyl diphosphate <=> Diphosphate + trans,trans-Farnesyl diphosphate (R02003, EC 2.5.1.10). Catalysed by geranylgeranyl diphosphate synthase, type II: Echvi_0668.
Step 3: trans,trans-Farnesyl diphosphate + Isopentenyl diphosphate => Geranylgeranyl diphosphate. trans,trans-Farnesyl diphosphate + Isopentenyl diphosphate <=> Diphosphate + Geranylgeranyl diphosphate (R02061, EC 2.5.1.29). Catalysed by geranylgeranyl diphosphate synthase, type II: Echvi_0668.

## Further reactions
Acetyl-CoA <=> Acetoacetyl-CoA. 2 Acetyl-CoA <=> CoA + Acetoacetyl-CoA (R00238, EC 2.3.1.9). Catalysed by acetyl-CoA C-acetyltransferase: Echvi_3705.
1-Hydroxy-2-methyl-2-butenyl 4-diphosphate => Dimethylallyl diphosphate. Dimethylallyl diphosphate + 2 Oxidized ferredoxin + H2O <=> 1-Hydroxy-2-methyl-2-butenyl 4-diphosphate + 2 Reduced ferredoxin + 2 H+ (R08210, EC 1.17.7.4). Catalysed by 4-hydroxy-3-methylbut-2-en-1-yl diphosphate reductase: Echvi_1480, Echvi_2011.
trans,trans-Farnesyl diphosphate => di-trans,poly-cis-Undecaprenyl diphosphate. trans,trans-Farnesyl diphosphate + 8 Isopentenyl diphosphate <=> di-trans,poly-cis-Undecaprenyl diphosphate + 8 Diphosphate (R06447, EC 2.5.1.31). Catalysed by undecaprenyl diphosphate synthase: Echvi_0654.
trans,trans-Farnesyl diphosphate => all-trans-Octaprenyl diphosphate. trans,trans-Farnesyl diphosphate + 5 Isopentenyl diphosphate <=> all-trans-Octaprenyl diphosphate + 5 Diphosphate (R09248, EC 2.5.1.90). Catalysed by octaprenyl-diphosphate synthase: Echvi_0319.
S-Farnesyl protein => Protein C-terminal S-farnesyl-L-cysteine. S-Farnesyl protein + H2O <=> Protein C-terminal S-farnesyl-L-cysteine + Peptide (R09845, EC 3.4.24.84). Catalysed by STE24 endopeptidase: Echvi_0332.

Name of this pathway: Terpenoid backbone biosynthesis - Echinicola vietnamensis
KEGG pathway evi00900
Class: Metabolism > Metabolism of terpenoids and polyketides

Terpenoids, also known as isoprenoids, are a large class of natural products consisting of isoprene (C5) units. There are two biosynthetic pathways, the mevalonate pathway and the non-mevalonate pathway or the MEP/DOXP pathway, for the terpenoid building blocks: isopentenyl diphosphate (IPP) and dimethylallyl diphosphate (DMAPP). The action of prenyltransferases then generates higher-order building blocks: geranyl diphosphate (GPP), farsenyl diphosphate (FPP), and geranylgeranyl diphosphate (GGPP), which are the precursors of monoterpenoids (C10), sesquiterpenoids (C15), and diterpenoids (C20), respectively. Condensation of these building blocks gives rise to the precursors of sterols (C30) and carotenoids (C40). The MEP/DOXP pathway is absent in higher animals and fungi, but in green plants the MEP/DOXP and mevalonate pathways co-exist in separate cellular compartments. The MEP/DOXP pathway, operating in the plastids, is responsible for the formation of essential oil monoterpenes and linalyl acetate, some sesquiterpenes, diterpenes, and carotenoids and phytol. The mevalonate pathway, operating in the cytosol, gives rise to triterpenes, sterols, and most sesquiterpenes.
